Organism: Enterovibrio norvegicus FF-454. Proteins placed by automatic annotation (unreviewed entries).

Sub-pathway: prephenate from chorismate
Step 1 of 1: chorismate mutase (EC 5.4.99.5); prephenate dehydrogenase (EC 1.3.1.12). Genes: tyrA (A1OK_15225, A0A1E5BZ38)
  chorismate = prephenate [RHEA:13897]
  prephenate + NAD(+) = 3-(4-hydroxyphenyl)pyruvate + CO2 + NADH [RHEA:13869]
Step 1 of 1: chorismate mutase (EC 5.4.99.5); prephenate dehydratase (EC 4.2.1.51). Genes: A1OK_15220 (A0A1E5BYY0)
  chorismate = prephenate [RHEA:13897]
  prephenate + H(+) = 3-phenylpyruvate + CO2 + H2O [RHEA:21648]

Pathway: prephenate biosynthesis (metabolic intermediate biosynthesis) in Enterovibrio norvegicus FF-454.
